Riboflavin/FAD biosynthesis in Aureispira CCB-E

Genome GCF_031326345.1 (Bacteroidota); 7 of 12 orthologous groups present.

- ribA, GTP cyclohydrolase II (COG0807; EC 3.5.4.25): QP953_RS18090 (WP_052594270.1, 210 aa), QP953_RS18095 (WP_063833034.1, 410 aa)
  GTP + 4 H2O = 2,5-diamino-6-hydroxy-4-(5-phosphoribosylamino)-pyrimidine + formate + 2 phosphate + 3 H(+)
- RibD1, Diaminohydroxyphosphoribosylaminopyrimidine deaminase (COG0117; EC 3.5.4.26): QP953_RS03190 (WP_309553948.1, 356 aa)
  2,5-diamino-6-hydroxy-4-(5-phosphoribosylamino)-pyrimidine + H2O + H(+) = 5-amino-6-(5-phospho-D-ribosylamino)uracil + NH4(+)
- RibD2, 5-amino-6-(5-phosphoribosylamino)uracil reductase (COG1985; EC 1.1.1.193): QP953_RS03190 (WP_309553948.1, 356 aa)
  5-amino-6-(5-phospho-D-ribitylamino)uracil + NADP(+) = 5-amino-6-(5-phospho-D-ribosylamino)uracil + NADPH + H(+)
- RibB, 3,4-dihydroxy-2-butanone 4-phosphate synthase (COG0108; EC 4.1.99.12): QP953_RS18095 (WP_063833034.1, 410 aa)
  D-ribulose 5-phosphate = (2S)-2-hydroxy-3-oxobutyl phosphate + formate + H(+)
- RibE, 6,7-dimethyl-8-ribityllumazine synthase (COG0054; EC 2.5.1.78): QP953_RS21315 (WP_052593579.1, 173 aa)
  (2S)-2-hydroxy-3-oxobutyl phosphate + 5-amino-6-(D-ribitylamino)uracil = 6,7-dimethyl-8-(1-D-ribityl)lumazine + phosphate + 2 H2O + H(+)
- RibC, Riboflavin synthase (COG0307; EC 2.5.1.9): QP953_RS21125 (WP_052599787.1, 199 aa)
  2 6,7-dimethyl-8-(1-D-ribityl)lumazine + H(+) = 5-amino-6-(D-ribitylamino)uracil + riboflavin
- RibF1, FAD synthase (COG0196; EC 2.7.7.2): QP953_RS14290 (WP_309551467.1, 315 aa)
  FMN + ATP + H(+) = FAD + diphosphate
Not found in this genome: gch3 (COG2429), ArfB (COG1402), RibCA (COG1731), RifK (COG1339), RibL (COG0615)
